EMBL GEMs Ileibacterium massiliense Marseille P3115: Pentose phosphate pathway
Organism: Ileibacterium massiliense Marseille P3115
6 reactions and 6 genes.
The model file names no subsystems; reactions are grouped by the subsystem or pathway that their identifiers have in BiGG, VMH, KEGG or MetaCyc, so a group may be only a fragment of its pathway.

reaction | equation | compartment | EC | gene rule | PMID
Ribose-5-phosphate isomerase | Alpha-D-Ribose 5-phosphate ⇌ D-Ribulose 5-phosphate | cytosol | 5.3.1.6 | WP_071132424.1 | -
Ribulose 5-phosphate 3-epimerase | D-Ribulose 5-phosphate ⇌ D-Xylulose 5-phosphate | cytosol | 5.1.3.1 | WP_071132055.1 | -
Transketolase | Alpha-D-Ribose 5-phosphate + D-Xylulose 5-phosphate ⇌ Glyceraldehyde 3-phosphate + Sedoheptulose 7-phosphate | cytosol | 2.2.1.1 | WP_071131979.1 and WP_071131980.1 | -
Transketolase | D-Erythrose 4-phosphate + D-Xylulose 5-phosphate ⇌ D-Fructose 6-phosphate + Glyceraldehyde 3-phosphate | cytosol | 2.2.1.1 | WP_071131979.1 and WP_071131980.1 | -
Phosphofructokinase (s7p) | ATP + Sedoheptulose 7-phosphate → ADP + H+ + Sedoheptulose 1,7-bisphosphate | cytosol | 2.7.1.11 | WP_071133144.1 | -
Sedoheptulose 1,7-bisphosphate D-glyceraldehyde-3-phosphate-lyase | Sedoheptulose 1,7-bisphosphate ⇌ Dihydroxyacetone phosphate + D-Erythrose 4-phosphate | cytosol | 4.1.2.13 | WP_071132277.1 | -

Genes: WP_071132277.1, WP_071133144.1, WP_071132055.1, WP_071132424.1, WP_071131979.1, WP_071131980.1